RNA processing > pre-mRNA splicing > U2-type-intron-specific major spliceosome > U1 small nuclear ribonucleoprotein particle (snRNP) > accessory protein activities > pre-mRNA-processing protein (PRP39)
Capsicum annuum, MapMan bin assignment (PLAZA 5.0)

Identifier: 16.2.1.1.5.3
Parent bin: RNA processing > pre-mRNA splicing > U2-type-intron-specific major spliceosome > U1 small nuclear ribonucleoprotein particle (snRNP) > accessory protein activities

Genes assigned to this bin (2):
- CAN.G536.17
- CAN.G257.46
